Organism: Pontibaca methylaminivorans. Proteins placed by automatic annotation (unreviewed entries).

Sub-pathway: L-ectoine from L-aspartate 4-semialdehyde
Step 1 of 3: diaminobutyrate--2-oxoglutarate transaminase (EC 2.6.1.76). Genes: SAMN05421849_2172 (A0A1R3X421)
  L-2,4-diaminobutanoate + 2-oxoglutarate = L-aspartate 4-semialdehyde + L-glutamate [RHEA:11160]
Step 2 of 3: diaminobutyrate acetyltransferase (EC 2.3.1.178). Genes: ectA (SAMN05421849_2171, A0A1R3X225)
  L-2,4-diaminobutanoate + acetyl-CoA = (2S)-4-acetamido-2-aminobutanoate + CoA + H(+) [RHEA:16901]
Step 3 of 3: ectoine synthase (EC 4.2.1.108). Genes: ectC (SAMN05421849_2173, A0A1R3X229)
  (2S)-4-acetamido-2-aminobutanoate = L-ectoine + H2O [RHEA:17281]

Pathway: ectoine biosynthesis (amine and polyamine biosynthesis) in Pontibaca methylaminivorans.
